# SLC22A1
Organism: Homo sapiens
Evidence: text mining, prediction, high-throughput screens or automatic expansion of pathway diagrams; not curated as such by hand
Identifier: O15245
Protein name: Solute carrier family 22 member 1

Text-mined or predicted regulation:
- HNF4A (Hepatocyte nuclear factor 4-alpha) induces transcription of SLC22A1 [GEREDB, PAZAR, DoRothEA confidence D; PMID 16436500]
- PPARA (Peroxisome proliferator-activated receptor alpha) induces transcription of SLC22A1 [GEREDB; PMID 15458920]
- Transcription factors without a cited paper, each regulates transcription of SLC22A1: CEBPA, CTCF, EGR1, ESR1, FOXA1, STAT1 [PAZAR, DoRothEA confidence D]